A KEGG organism pathway
Organism: Arcobacter porcinus (Prokaryotes > Bacteria > Campylobacterota > Arcobacter)
Derived from the reference map by orthology, which does not show that the pathway is active here.

## Reactions
* 1-Acyl-sn-glycerol 3-phosphate => Phosphatidate. Phosphatidate + CoA <=> 1-Acyl-sn-glycerol 3-phosphate + Acyl-CoA (R02241, EC 2.3.1.51). Catalysed by 1-acyl-sn-glycerol-3-phosphate acyltransferase: plsC (APORC_1913).
* Acyl phosphate + sn-Glycerol 3-phosphate => 1-Acyl-sn-glycerol 3-phosphate. Acyl phosphate + sn-Glycerol 3-phosphate <=> 1-Acyl-sn-glycerol 3-phosphate + Orthophosphate (R12241, EC 2.3.1.275). Catalysed by acyl phosphate:glycerol-3-phosphate acyltransferase: plsY (APORC_0275).
* 1,2-Diacyl-sn-glycerol => Phosphatidate. ATP + 1,2-Diacyl-sn-glycerol <=> ADP + Phosphatidate (R02240, EC 2.7.1.107). Catalysed by diacylglycerol kinase (ATP): dgkA (APORC_1524).
* Acyl-[acyl-carrier protein] => Acyl phosphate. Acyl-[acyl-carrier protein] + Orthophosphate <=> Acyl phosphate + Acyl-carrier protein (R12240, EC 2.3.1.274). Catalysed by phosphate acyltransferase: plsX (APORC_1803).

The pathway described above: Glycerolipid metabolism - Arcobacter porcinus
KEGG pathway apoc00561
Class: Metabolism > Lipid metabolism
